Pathway: Fatty acid biosynthesis - Candidatus Profftia lariciata
KEGG pathway plar00061
Organism: Candidatus Profftia lariciata (Prokaryotes > Bacteria > Enterobacteria > Profftia)
Projected from a reference pathway through KEGG orthologs, so not all of it need apply to this organism.
Class: Metabolism > Lipid metabolism

## Fatty acid biosynthesis, elongation (module M00083, complete in this genome)
1. Acetyl-[acyl-carrier protein] + Malonyl-[acyl-carrier protein] => Acetoacetyl-[acp]. Acetyl-[acyl-carrier protein] + Malonyl-[acyl-carrier protein] <=> Acetoacetyl-[acp] + CO2 + Acyl-carrier protein (R04355, EC 2.3.1.41). Catalysed by 3-oxoacyl-[acyl-carrier-protein] synthase I: fabB (GII40_00615).
2. Acetoacetyl-[acp] <=> (3R)-3-Hydroxybutanoyl-[acyl-carrier protein]. (3R)-3-Hydroxybutanoyl-[acyl-carrier protein] + NADP+ <=> Acetoacetyl-[acp] + NADPH + H+ (R04533, EC 1.1.1.100). Catalysed by 3-oxoacyl-[acyl-carrier protein] reductase: fabG (GII40_00492).
3. (3R)-3-Hydroxybutanoyl-[acyl-carrier protein] <=> But-2-enoyl-[acyl-carrier protein]. (3R)-3-Hydroxybutanoyl-[acyl-carrier protein] <=> But-2-enoyl-[acyl-carrier protein] + H2O (R04428, EC 4.2.1.59). Catalysed by 3-hydroxyacyl-[acyl-carrier protein] dehydratase / trans-2-decenoyl-[acyl-carrier protein] isomerase: fabA (GII40_00234); 3-hydroxyacyl-[acyl-carrier-protein] dehydratase: fabZ (GII40_00354).
4. But-2-enoyl-[acyl-carrier protein] <=> Butyryl-[acp]. Butyryl-[acp] + NAD+ <=> But-2-enoyl-[acyl-carrier protein] + NADH + H+ (R04429, EC 1.3.1.9). Catalysed by enoyl-[acyl-carrier protein] reductase I: fabI (GII40_00238). Alternatively: Butyryl-[acp] + NADP+ <=> But-2-enoyl-[acyl-carrier protein] + NADPH + H+ (R04430, EC 1.3.1.10). Catalysed by enoyl-[acyl-carrier protein] reductase I: fabI.
5. Butyryl-[acp] + Malonyl-[acyl-carrier protein] => 3-Oxohexanoyl-[acp]. Butyryl-[acp] + Malonyl-[acyl-carrier protein] <=> 3-Oxohexanoyl-[acp] + CO2 + Acyl-carrier protein (R04952, EC 2.3.1.41). Catalysed by 3-oxoacyl-[acyl-carrier-protein] synthase I: fabB.
6. 3-Oxohexanoyl-[acp] <=> (3R)-3-Hydroxyhexanoyl-[acyl-carrier protein]. (3R)-3-Hydroxyhexanoyl-[acyl-carrier protein] + NADP+ <=> 3-Oxohexanoyl-[acp] + NADPH + H+ (R04953, EC 1.1.1.100). Catalysed by 3-oxoacyl-[acyl-carrier protein] reductase: fabG.
7. (3R)-3-Hydroxyhexanoyl-[acyl-carrier protein] <=> trans-Hex-2-enoyl-[acp]. (3R)-3-Hydroxyhexanoyl-[acyl-carrier protein] <=> trans-Hex-2-enoyl-[acp] + H2O (R04954, EC 4.2.1.59). Catalysed by 3-hydroxyacyl-[acyl-carrier protein] dehydratase / trans-2-decenoyl-[acyl-carrier protein] isomerase: fabA; 3-hydroxyacyl-[acyl-carrier-protein] dehydratase: fabZ.
8. trans-Hex-2-enoyl-[acp] <=> Hexanoyl-[acp]. Hexanoyl-[acp] + NAD+ <=> trans-Hex-2-enoyl-[acp] + NADH + H+ (R04955, EC 1.3.1.9). Catalysed by enoyl-[acyl-carrier protein] reductase I: fabI. Alternatively: Hexanoyl-[acp] + NADP+ <=> trans-Hex-2-enoyl-[acp] + NADPH + H+ (R04956, EC 1.3.1.10). Catalysed by enoyl-[acyl-carrier protein] reductase I: fabI.
9. Hexanoyl-[acp] + Malonyl-[acyl-carrier protein] => 3-Oxooctanoyl-[acp]. Hexanoyl-[acp] + Malonyl-[acyl-carrier protein] <=> 3-Oxooctanoyl-[acp] + CO2 + Acyl-carrier protein (R04957, EC 2.3.1.41). Catalysed by 3-oxoacyl-[acyl-carrier-protein] synthase I: fabB.
10. 3-Oxooctanoyl-[acp] <=> (3R)-3-Hydroxyoctanoyl-[acyl-carrier protein]. (3R)-3-Hydroxyoctanoyl-[acyl-carrier protein] + NADP+ <=> 3-Oxooctanoyl-[acp] + NADPH + H+ (R04536, EC 1.1.1.100). Catalysed by 3-oxoacyl-[acyl-carrier protein] reductase: fabG.
11. (3R)-3-Hydroxyoctanoyl-[acyl-carrier protein] <=> trans-Oct-2-enoyl-[acp]. (3R)-3-Hydroxyoctanoyl-[acyl-carrier protein] <=> trans-Oct-2-enoyl-[acp] + H2O (R04537, EC 4.2.1.59). Catalysed by 3-hydroxyacyl-[acyl-carrier protein] dehydratase / trans-2-decenoyl-[acyl-carrier protein] isomerase: fabA; 3-hydroxyacyl-[acyl-carrier-protein] dehydratase: fabZ.
12. trans-Oct-2-enoyl-[acp] <=> Octanoyl-[acp]. Octanoyl-[acp] + NAD+ <=> trans-Oct-2-enoyl-[acp] + NADH + H+ (R04958, EC 1.3.1.9). Catalysed by enoyl-[acyl-carrier protein] reductase I: fabI. Alternatively: Octanoyl-[acp] + NADP+ <=> trans-Oct-2-enoyl-[acp] + NADPH + H+ (R04959, EC 1.3.1.10). Catalysed by enoyl-[acyl-carrier protein] reductase I: fabI.
13. Octanoyl-[acp] + Malonyl-[acyl-carrier protein] => 3-Oxodecanoyl-[acp]. Octanoyl-[acp] + Malonyl-[acyl-carrier protein] <=> 3-Oxodecanoyl-[acp] + CO2 + Acyl-carrier protein (R04960, EC 2.3.1.41). Catalysed by 3-oxoacyl-[acyl-carrier-protein] synthase I: fabB.
14. 3-Oxodecanoyl-[acp] <=> (3R)-3-Hydroxydecanoyl-[acyl-carrier protein]. (3R)-3-Hydroxydecanoyl-[acyl-carrier protein] + NADP+ <=> 3-Oxodecanoyl-[acp] + NADPH (R04534, EC 1.1.1.100). Catalysed by 3-oxoacyl-[acyl-carrier protein] reductase: fabG.
15. (3R)-3-Hydroxydecanoyl-[acyl-carrier protein] <=> trans-Dec-2-enoyl-[acp]. (3R)-3-Hydroxydecanoyl-[acyl-carrier protein] <=> trans-Dec-2-enoyl-[acp] + H2O (R04535, EC 4.2.1.59). Catalysed by 3-hydroxyacyl-[acyl-carrier protein] dehydratase / trans-2-decenoyl-[acyl-carrier protein] isomerase: fabA; 3-hydroxyacyl-[acyl-carrier-protein] dehydratase: fabZ.
16. trans-Dec-2-enoyl-[acp] <=> Decanoyl-[acp]. Decanoyl-[acp] + NAD+ <=> trans-Dec-2-enoyl-[acp] + NADH + H+ (R04961, EC 1.3.1.9). Catalysed by enoyl-[acyl-carrier protein] reductase I: fabI. Alternatively: Decanoyl-[acp] + NADP+ <=> trans-Dec-2-enoyl-[acp] + NADPH + H+ (R04962, EC 1.3.1.10). Catalysed by enoyl-[acyl-carrier protein] reductase I: fabI.
17. Decanoyl-[acp] + Malonyl-[acyl-carrier protein] => 3-Oxododecanoyl-[acp]. Decanoyl-[acp] + Malonyl-[acyl-carrier protein] <=> 3-Oxododecanoyl-[acp] + CO2 + Acyl-carrier protein (R04963, EC 2.3.1.41). Catalysed by 3-oxoacyl-[acyl-carrier-protein] synthase I: fabB.
18. 3-Oxododecanoyl-[acp] <=> (3R)-3-Hydroxydodecanoyl-[acyl-carrier protein]. (3R)-3-Hydroxydodecanoyl-[acyl-carrier protein] + NADP+ <=> 3-Oxododecanoyl-[acp] + NADPH + H+ (R04964, EC 1.1.1.100). Catalysed by 3-oxoacyl-[acyl-carrier protein] reductase: fabG.
19. (3R)-3-Hydroxydodecanoyl-[acyl-carrier protein] <=> trans-Dodec-2-enoyl-[acp]. (3R)-3-Hydroxydodecanoyl-[acyl-carrier protein] <=> trans-Dodec-2-enoyl-[acp] + H2O (R04965, EC 4.2.1.59). Catalysed by 3-hydroxyacyl-[acyl-carrier protein] dehydratase / trans-2-decenoyl-[acyl-carrier protein] isomerase: fabA; 3-hydroxyacyl-[acyl-carrier-protein] dehydratase: fabZ.
20. trans-Dodec-2-enoyl-[acp] <=> Dodecanoyl-[acyl-carrier protein]. Dodecanoyl-[acyl-carrier protein] + NAD+ <=> trans-Dodec-2-enoyl-[acp] + NADH + H+ (R04724, EC 1.3.1.9). Catalysed by enoyl-[acyl-carrier protein] reductase I: fabI. Alternatively: Dodecanoyl-[acyl-carrier protein] + NADP+ <=> trans-Dodec-2-enoyl-[acp] + NADPH + H+ (R04725, EC 1.3.1.10). Catalysed by enoyl-[acyl-carrier protein] reductase I: fabI.
21. Dodecanoyl-[acyl-carrier protein] + Malonyl-[acyl-carrier protein] => 3-Oxotetradecanoyl-[acp]. Dodecanoyl-[acyl-carrier protein] + Malonyl-[acyl-carrier protein] <=> 3-Oxotetradecanoyl-[acp] + CO2 + Acyl-carrier protein (R04726, EC 2.3.1.41). Catalysed by 3-oxoacyl-[acyl-carrier-protein] synthase I: fabB.
22. 3-Oxotetradecanoyl-[acp] <=> (3R)-3-Hydroxytetradecanoyl-[acyl-carrier protein]. (3R)-3-Hydroxytetradecanoyl-[acyl-carrier protein] + NADP+ <=> 3-Oxotetradecanoyl-[acp] + NADPH + H+ (R04566, EC 1.1.1.100). Catalysed by 3-oxoacyl-[acyl-carrier protein] reductase: fabG.
23. (3R)-3-Hydroxytetradecanoyl-[acyl-carrier protein] <=> trans-Tetradec-2-enoyl-[acp]. (3R)-3-Hydroxytetradecanoyl-[acyl-carrier protein] <=> trans-Tetradec-2-enoyl-[acp] + H2O (R04568, EC 4.2.1.59). Catalysed by 3-hydroxyacyl-[acyl-carrier protein] dehydratase / trans-2-decenoyl-[acyl-carrier protein] isomerase: fabA; 3-hydroxyacyl-[acyl-carrier-protein] dehydratase: fabZ.
24. trans-Tetradec-2-enoyl-[acp] <=> Tetradecanoyl-[acp]. Tetradecanoyl-[acp] + NAD+ <=> trans-Tetradec-2-enoyl-[acp] + NADH + H+ (R04966, EC 1.3.1.9). Catalysed by enoyl-[acyl-carrier protein] reductase I: fabI. Alternatively: Tetradecanoyl-[acp] + NADP+ <=> trans-Tetradec-2-enoyl-[acp] + NADPH + H+ (R04967, EC 1.3.1.10). Catalysed by enoyl-[acyl-carrier protein] reductase I: fabI.
25. Tetradecanoyl-[acp] + Malonyl-[acyl-carrier protein] => 3-Oxohexadecanoyl-[acp]. Tetradecanoyl-[acp] + Malonyl-[acyl-carrier protein] <=> 3-Oxohexadecanoyl-[acp] + CO2 + Acyl-carrier protein (R04968, EC 2.3.1.41). Catalysed by 3-oxoacyl-[acyl-carrier-protein] synthase I: fabB.
26. 3-Oxohexadecanoyl-[acp] <=> (3R)-3-Hydroxypalmitoyl-[acyl-carrier protein]. (3R)-3-Hydroxypalmitoyl-[acyl-carrier protein] + NADP+ <=> 3-Oxohexadecanoyl-[acp] + NADPH + H+ (R04543, EC 1.1.1.100). Catalysed by 3-oxoacyl-[acyl-carrier protein] reductase: fabG.
27. (3R)-3-Hydroxypalmitoyl-[acyl-carrier protein] <=> trans-Hexadec-2-enoyl-[acp]. (3R)-3-Hydroxypalmitoyl-[acyl-carrier protein] <=> trans-Hexadec-2-enoyl-[acp] + H2O (R04544, EC 4.2.1.59). Catalysed by 3-hydroxyacyl-[acyl-carrier protein] dehydratase / trans-2-decenoyl-[acyl-carrier protein] isomerase: fabA; 3-hydroxyacyl-[acyl-carrier-protein] dehydratase: fabZ.
28. trans-Hexadec-2-enoyl-[acp] <=> Hexadecanoyl-[acp]. Hexadecanoyl-[acp] + NAD+ <=> trans-Hexadec-2-enoyl-[acp] + NADH + H+ (R04969, EC 1.3.1.9). Catalysed by enoyl-[acyl-carrier protein] reductase I: fabI. Alternatively: Hexadecanoyl-[acp] + NADP+ <=> trans-Hexadec-2-enoyl-[acp] + NADPH + H+ (R04970, EC 1.3.1.10). Catalysed by enoyl-[acyl-carrier protein] reductase I: fabI.

## Fatty acid biosynthesis, initiation (module M00082, complete in this genome)
1. Acetyl-CoA <=> Malonyl-CoA. ATP + Acetyl-CoA + HCO3- <=> ADP + Orthophosphate + Malonyl-CoA (R00742, EC 6.4.1.2). Catalysed by acetyl-CoA carboxylase, biotin carboxylase subunit: accC (GII40_00516); acetyl-CoA carboxylase carboxyl transferase subunit alpha: accA (GII40_00349); acetyl-CoA carboxylase carboxyl transferase subunit beta: accD (GII40_00561); acetyl-CoA carboxylase biotin carboxyl carrier protein: accB (GII40_00515).
2. Malonyl-CoA => Malonyl-[acyl-carrier protein]. Malonyl-CoA + Acyl-carrier protein <=> CoA + Malonyl-[acyl-carrier protein] (R01626, EC 2.3.1.39). Catalysed by [acyl-carrier-protein] S-malonyltransferase: fabD (GII40_00493).
3. From the substrate of step 1: Acetyl-CoA => Acetyl-[acyl-carrier protein]. Reaction R01624. No gene is listed for this step.
4. Acetyl-[acyl-carrier protein] + Malonyl-[acyl-carrier protein] => Acetoacetyl-[acp]. Reaction R04355 (fabB), as in step 1 of module M00083.
  Alternative to steps 3-4: Acetyl-CoA + Malonyl-[acyl-carrier protein] => Acetoacetyl-[acp]. Acetyl-CoA + Malonyl-[acyl-carrier protein] <=> Acetoacetyl-[acp] + CoA + CO2 (R10707, EC 2.3.1.180). Catalysed by 3-oxoacyl-[acyl-carrier-protein] synthase III: fabH (GII40_00494).

## Further reactions
  Acyl-[acyl-carrier protein] + Malonyl-[acyl-carrier protein] => 3-Oxoacyl-[acyl-carrier protein]. Acyl-[acyl-carrier protein] + Malonyl-[acyl-carrier protein] <=> 3-Oxoacyl-[acyl-carrier protein] + CO2 + Acyl-carrier protein (R02768, EC 2.3.1.41). Catalysed by 3-oxoacyl-[acyl-carrier-protein] synthase I: fabB.
  3-Oxoacyl-[acyl-carrier protein] <=> (3R)-3-Hydroxyacyl-[acyl-carrier protein]. (3R)-3-Hydroxyacyl-[acyl-carrier protein] + NADP+ <=> 3-Oxoacyl-[acyl-carrier protein] + NADPH + H+ (R02767, EC 1.1.1.100). Catalysed by 3-oxoacyl-[acyl-carrier protein] reductase: fabG.
  (3R)-3-Hydroxyacyl-[acyl-carrier protein] <=> trans-2,3-Dehydroacyl-[acyl-carrier protein]. (3R)-3-Hydroxyacyl-[acyl-carrier protein] <=> trans-2,3-Dehydroacyl-[acyl-carrier protein] + H2O (R10208, EC 4.2.1.59). Catalysed by 3-hydroxyacyl-[acyl-carrier protein] dehydratase / trans-2-decenoyl-[acyl-carrier protein] isomerase: fabA; 3-hydroxyacyl-[acyl-carrier-protein] dehydratase: fabZ.
  trans-2,3-Dehydroacyl-[acyl-carrier protein] <=> Acyl-[acyl-carrier protein]. Acyl-[acyl-carrier protein] + NAD+ <=> trans-2,3-Dehydroacyl-[acyl-carrier protein] + NADH + H+ (R01403, EC 1.3.1.9). Catalysed by enoyl-[acyl-carrier protein] reductase I: fabI.
  trans-2,3-Dehydroacyl-[acyl-carrier protein] <=> Acyl-[acyl-carrier protein]. Acyl-[acyl-carrier protein] + NADP+ <=> trans-2,3-Dehydroacyl-[acyl-carrier protein] + NADPH + H+ (R01404, EC 1.3.1.10). Catalysed by enoyl-[acyl-carrier protein] reductase I: fabI.
  Hexadecanoyl-[acp] + Malonyl-[acyl-carrier protein] => 3-Oxostearoyl-[acp]. Hexadecanoyl-[acp] + Malonyl-[acyl-carrier protein] <=> 3-Oxostearoyl-[acp] + Acyl-carrier protein + CO2 (R07762, EC 2.3.1.41). Catalysed by 3-oxoacyl-[acyl-carrier-protein] synthase I: fabB.
  3-Oxostearoyl-[acp] <=> (3R)-3-Hydroxyoctadecanoyl-[acyl-carrier protein]. 3-Oxostearoyl-[acp] + NADPH + H+ <=> (3R)-3-Hydroxyoctadecanoyl-[acyl-carrier protein] + NADP+ (R07763, EC 1.1.1.100). Catalysed by 3-oxoacyl-[acyl-carrier protein] reductase: fabG.
  (3R)-3-Hydroxyoctadecanoyl-[acyl-carrier protein] <=> (2E)-Octadecenoyl-[acp]. (3R)-3-Hydroxyoctadecanoyl-[acyl-carrier protein] <=> (2E)-Octadecenoyl-[acp] + H2O (R07764, EC 2.3.1.-, 4.2.1.-). Catalysed by 3-hydroxyacyl-[acyl-carrier-protein] dehydratase: fabZ.
  (2E)-Octadecenoyl-[acp] <=> Octadecanoyl-[acyl-carrier protein]. (2E)-Octadecenoyl-[acp] + NADH + H+ <=> Octadecanoyl-[acyl-carrier protein] + NAD+ (R07765, EC 1.3.1.9). Catalysed by enoyl-[acyl-carrier protein] reductase I: fabI.
  trans-Dec-2-enoyl-[acp] <=> cis-Dec-3-enoyl-[acp] (R07639, EC 5.3.3.14). Catalysed by 3-hydroxyacyl-[acyl-carrier protein] dehydratase / trans-2-decenoyl-[acyl-carrier protein] isomerase: fabA.

## Other genes on the map
  acpP (GII40_00491): Acyl carrier protein [K02078]

## Modules complete in this genome
  Fatty acid biosynthesis, initiation (M00082)
  Fatty acid biosynthesis, elongation (M00083)
